Target: Jakmip2
Organism: Mus musculus (translated from human by orthology)
Identifier: D3YXK0

Regulation collected from pathway and interaction resources:
Signalling regulators without a cited paper, each activates Jakmip2: Preb [Wang]
Binding partners, no direction known: Clip4 [HuRI, IntAct; PMID 25416956, 32296183]; Prpf31 [HINT, IntAct; PMID 25910212, 25416956, 27107012]; Trim29 [HPRD, SPIKE; PMID 16189514, 17145710]